Organism: Acidovorax temperans. Proteins placed by automatic annotation (unreviewed entries).

Member: 3-deoxy-8-phosphooctulonate synthase (EC 2.5.1.55). Genes: kdsA (RP29_17190, A0A0D7K5R3)
  D-arabinose 5-phosphate + phosphoenolpyruvate + H2O = 3-deoxy-alpha-D-manno-2-octulosonate-8-phosphate + phosphate [RHEA:14053]

Pathway: lipopolysaccharide biosynthesis (bacterial outer membrane biogenesis) in Acidovorax temperans.
